External stimuli response > carbon dioxide > sensing and signalling
Glycine max, MapMan bin assignment (MapMan store resource 533)

Identifier: 26.2.1
Parent bin: External stimuli response > carbon dioxide
Child terms with annotated genes: External stimuli response > carbon dioxide > sensing and signalling > bicarbonate signal transducer (RHC1) (5); External stimuli response > carbon dioxide > sensing and signalling > signal transducer kinase (HT1) (4); External stimuli response > carbon dioxide > sensing and signalling > signal transducer kinase (OST1) (4); External stimuli response > carbon dioxide > sensing and signalling > signal transducer kinase (CBC) (6)

External stimuli response > carbon dioxide > sensing and signalling > bicarbonate signal transducer (RHC1) (5):
- glyma.11g028900
- LOC100787342 (protein DETOXIFICATION 56)
- LOC100805257 (protein DETOXIFICATION 56)
- glyma.17g136400
- LOC100804083 (protein DETOXIFICATION 56)

External stimuli response > carbon dioxide > sensing and signalling > signal transducer kinase (HT1) (4):
LOC100803225, LOC100810171, LOC100806033, LOC100799437

External stimuli response > carbon dioxide > sensing and signalling > signal transducer kinase (OST1) (4):
- LOC100806771 (serine/threonine-protein kinase SRK2E)
- LOC100786389 (serine/threonine-protein kinase SRK2E)
- LOC100796253 (serine/threonine-protein kinase SRK2E)
- LOC100804702 (serine/threonine-protein kinase SRK2E)

External stimuli response > carbon dioxide > sensing and signalling > signal transducer kinase (CBC) (6):
LOC100791455, LOC100807921, LOC100796762, LOC100806635, LOC100809898, LOC100788033
